Organism: Mesobacillus subterraneus. Proteins placed by automatic annotation (unreviewed entries).

Sub-pathway: heme A from heme O
Step 1 of 1: heme a synthase (EC 1.17.99.9). Genes: ctaA (UB32_04370, A0A0D6ZCY9)
  Fe(II)-heme o + 2 A + H2O = Fe(II)-heme a + 2 AH2 [RHEA:63388]

Pathway: heme A biosynthesis (porphyrin-containing compound metabolism) in Mesobacillus subterraneus.
